Long day regulated expression of florigens

Organism: Zoysia japonica
Source: Plant Reactome R-ZJA-8934036; GO: inflorescence development (GO:0010229)

Inferred computationally, by protein orthology, from the curated rice pathway; names of forms and residue numbers follow that pathway's proteins.

Parent pathway: Inflorescence development

Steps (the source gives no order; links and order are inferred where one step's product is used by another):

Reaction 1: Expression of Ghd7 under long day photoperiod
Outputs: Homologues of Ghd7
Compartment: nucleoplasm
Positive regulators: Hd1:Ghd7
Inhibited by: Ehd3:Trx1
Where:
  Homologues of Ghd7 = any of Zjn_sc00059.1.g00100.1.sm.mk, Zjn_sc00053.1.g02180.1.am.mk
  Ehd3:Trx1 = complex of Homologues of Ehd3, Ghost homologue of Trx1
  Homologues of Ehd3 = any of Zjn_sc00150.1.g00670.1.sm.mkhc, Zjn_sc00071.1.g00220.1.sm.mkhc, Zjn_sc00104.1.g00290.1.sm.mkhc
  Hd1:Ghd7 = complex of Homologues of Ghd7, Homologues of Hd1
  Homologues of Hd1 = any of Zjn_sc00131.1.g00960.1.sm.mk, Zjn_sc00037.1.g01910.1.sm.mk, Zjn_sc00004.1.g03470.1.sm.mkhc, Zjn_sc00057.1.g01820.1.sm.mk, Zjn_sc00086.1.g03030.1.am.mk, Zjn_sc00093.1.g01210.1.sm.mk, Zjn_sc00057.1.g01860.1.am.mk, Zjn_sc00056.1.g01460.1.am.mk
Followed by: step 2

Reaction 2: Expression of RFT1 under long day photoperiod
Outputs: Homologues of Hd3a
Compartment: nucleoplasm
Inhibited by: Homologues of Ghd7
Where:
  Homologues of Hd3a = any of Zjn_sc00017.1.g04090.1.am.mk, Zjn_sc00151.1.g00290.1.am.mk, Zjn_sc00006.1.g03990.1.am.mk, Zjn_sc00082.1.g00630.1.am.mk, Zjn_sc00043.1.g04080.1.am.mk, Zjn_sc00056.1.g00950.1.am.mkhc, Zjn_sc00020.1.g01870.1.am.mk, Zjn_sc00058.1.g03380.1.sm.mkhc, Zjn_sc00045.1.g00130.1.am.mk, Zjn_sc00024.1.g00810.1.am.mk, Zjn_sc00058.1.g03410.1.am.mk
Followed by: step 4

Reaction 3: Expression of Hd3a under long day photoperiod
Outputs: Homologues of Hd3a
Compartment: nucleoplasm
Inhibited by: Homologues of CK2 alpha
Where:
  Homologues of CK2 alpha = any of Zjn_sc00014.1.g05210.1.sm.mkhc, Zjn_sc00162.1.g00460.1.sm.mkhc, Zjn_sc00013.1.g05090.1.sm.mkhc
Followed by: step 4

Reaction 4: Expression of MADS15 under long day photoperiod
Outputs: Homologues of MADS15
Compartment: nucleoplasm
Positive regulators: Homologues of Hd3a
Where:
  Homologues of MADS15 = any of Zjn_sc00007.1.g09020.1.sm.mk, Zjn_sc00013.1.g04580.1.sm.mk, Zjn_sc00049.1.g01220.1.sm.mkhc, Zjn_sc00132.1.g00460.1.am.mk, Zjn_sc00014.1.g04600.1.sm.mkhc, Zjn_sc00012.1.g04630.1.sm.mk, Zjn_sc00022.1.g05340.1.sm.mk, Zjn_sc00009.1.g04440.1.sm.mk, Zjn_sc00055.1.g01460.1.sm.mk

Reaction 5: Expression of MADS50 under long day photoperoid
Outputs: Zjn_sc00155.1.g00270.1.sm.mkhc
Compartment: nucleoplasm
Followed by: step 6

Reaction 6: Expression of Ehd1 under long day photoperiod
Outputs: Homologues of Ehd1
Compartment: nucleoplasm
Positive regulators: Homologues of Ehd3
Inhibited by: Homologues of Ghd8 | Zjn_sc00155.1.g00270.1.sm.mkhc | Homologues of Phosphorylated Ghd7 at Ser-68 | OsHAPL1:DTH8:Hd1 | phospho-Zjn_sc00002.1.g05650.1.sm.mkhc
Where:
  Homologues of Ehd1 = any of Zjn_sc00007.1.g12230.1.sm.mkhc, Zjn_sc07317.1.g00010.1.am.mk, Zjn_sc00089.1.g00940.1.am.mk, Zjn_sc00069.1.g00390.1.sm.mk, Zjn_sc00020.1.g05870.1.am.mk, Zjn_sc00003.1.g07780.1.sm.mkhc, Zjn_sc00086.1.g02660.1.am.mkhc, Zjn_sc00017.1.g07760.1.sm.mk, Zjn_sc07165.1.g00010.1.am.mk, Zjn_sc02173.1.g00010.1.sm.mk, Zjn_sc00017.1.g00430.1.am.mkhc, Zjn_sc00017.1.g05610.1.am.mk, Zjn_sc00068.1.g02590.1.sm.mk, Zjn_sc00020.1.g05820.1.sm.mk, Zjn_sc00049.1.g02050.1.sm.mk
  Homologues of Ghd8 = any of Zjn_sc00025.1.g04430.1.sm.mkhc, Zjn_sc00103.1.g00510.1.sm.mk, Zjn_sc00009.1.g07510.1.sm.mkhc, Zjn_sc00044.1.g01350.1.am.mk, Zjn_sc00112.1.g00200.1.am.mk
  Homologues of Phosphorylated Ghd7 at Ser-68 = any of phospho-Zjn_sc00059.1.g00100.1.sm.mk, phospho-Zjn_sc00053.1.g02180.1.am.mk
  phospho-Zjn_sc00059.1.g00100.1.sm.mk: with phosphorylated residue
  phospho-Zjn_sc00053.1.g02180.1.am.mk: with phosphorylated residue
  OsHAPL1:DTH8:Hd1 = complex of Homologues of Ghd8, Homologues of Hd1, Ghost homologue of OsDrAp2
  phospho-Zjn_sc00002.1.g05650.1.sm.mkhc: with phosphorylated residue

Reaction 7: Expression of Hd1 under long day photoperiod
Outputs: Homologues of Hd1
Compartment: nucleoplasm
Positive regulators: phospho-Zjn_sc00002.1.g05650.1.sm.mkhc
Inhibited by: HDR1:OSK4 | Hd1:Ghd7
Where:
  HDR1:OSK4 = complex of Zjn_sc00066.1.g02200.1.sm.mkhc, Homologues of OSK4
  Homologues of OSK4 = any of Zjn_sc00055.1.g01250.1.am.mkhc, Zjn_sc00055.1.g01290.1.am.mkhc

Reaction 8: Expression of MADS14 under long day photoperiod
Outputs: Homologues of MADS15
Compartment: nucleoplasm

Reaction 9: Expression of GI
Outputs: Zjn_sc00011.1.g06440.1.sm.mkhc
Compartment: nucleoplasm
Follows, from another pathway: Circadian rhythm

Genes (62): Zjn_sc00002.1.g05650.1.sm.mkhc, Zjn_sc00003.1.g07780.1.sm.mkhc, Zjn_sc00004.1.g03470.1.sm.mkhc, Zjn_sc00006.1.g03990.1.am.mk, Zjn_sc00007.1.g09020.1.sm.mk, Zjn_sc00007.1.g12230.1.sm.mkhc, Zjn_sc00009.1.g04440.1.sm.mk, Zjn_sc00009.1.g07510.1.sm.mkhc, Zjn_sc00011.1.g06440.1.sm.mkhc, Zjn_sc00012.1.g04630.1.sm.mk, Zjn_sc00013.1.g04580.1.sm.mk, Zjn_sc00013.1.g05090.1.sm.mkhc, Zjn_sc00014.1.g04600.1.sm.mkhc, Zjn_sc00014.1.g05210.1.sm.mkhc, Zjn_sc00017.1.g00430.1.am.mkhc, Zjn_sc00017.1.g04090.1.am.mk, Zjn_sc00017.1.g05610.1.am.mk, Zjn_sc00017.1.g07760.1.sm.mk, Zjn_sc00020.1.g01870.1.am.mk, Zjn_sc00020.1.g05820.1.sm.mk, Zjn_sc00020.1.g05870.1.am.mk, Zjn_sc00022.1.g05340.1.sm.mk, Zjn_sc00024.1.g00810.1.am.mk, Zjn_sc00025.1.g04430.1.sm.mkhc, Zjn_sc00037.1.g01910.1.sm.mk, Zjn_sc00043.1.g04080.1.am.mk, Zjn_sc00044.1.g01350.1.am.mk, Zjn_sc00045.1.g00130.1.am.mk, Zjn_sc00049.1.g01220.1.sm.mkhc, Zjn_sc00049.1.g02050.1.sm.mk, Zjn_sc00053.1.g02180.1.am.mk, Zjn_sc00055.1.g01250.1.am.mkhc, Zjn_sc00055.1.g01290.1.am.mkhc, Zjn_sc00055.1.g01460.1.sm.mk, Zjn_sc00056.1.g00950.1.am.mkhc, Zjn_sc00056.1.g01460.1.am.mk, Zjn_sc00057.1.g01820.1.sm.mk, Zjn_sc00057.1.g01860.1.am.mk, Zjn_sc00058.1.g03380.1.sm.mkhc, Zjn_sc00058.1.g03410.1.am.mk, Zjn_sc00059.1.g00100.1.sm.mk, Zjn_sc00066.1.g02200.1.sm.mkhc, Zjn_sc00068.1.g02590.1.sm.mk, Zjn_sc00069.1.g00390.1.sm.mk, Zjn_sc00071.1.g00220.1.sm.mkhc, Zjn_sc00082.1.g00630.1.am.mk, Zjn_sc00086.1.g02660.1.am.mkhc, Zjn_sc00086.1.g03030.1.am.mk, Zjn_sc00089.1.g00940.1.am.mk, Zjn_sc00093.1.g01210.1.sm.mk, Zjn_sc00103.1.g00510.1.sm.mk, Zjn_sc00104.1.g00290.1.sm.mkhc, Zjn_sc00112.1.g00200.1.am.mk, Zjn_sc00131.1.g00960.1.sm.mk, Zjn_sc00132.1.g00460.1.am.mk, Zjn_sc00150.1.g00670.1.sm.mkhc, Zjn_sc00151.1.g00290.1.am.mk, Zjn_sc00155.1.g00270.1.sm.mkhc, Zjn_sc00162.1.g00460.1.sm.mkhc, Zjn_sc02173.1.g00010.1.sm.mk, Zjn_sc07165.1.g00010.1.am.mk, Zjn_sc07317.1.g00010.1.am.mk